RNA biosynthesis > RNA polymerase III-dependent transcription > TFIIIe transcription factor complex > component RPC31
Coffea canephora, MapMan bin assignment (PLAZA 5.0)

Identifier: 15.4.5.3
Parent bin: RNA biosynthesis > RNA polymerase III-dependent transcription > TFIIIe transcription factor complex

Genes assigned to this bin (2):
- Cc02_g30070
- Cc04_g02450
